Organism: Saccharum spontaneum
Source: MapMan bin assignment (PLAZA 5.0)

Genes assigned to this bin (5):
Sspon.05G0010620-1A, Sspon.05G0010620-3C, Sspon.05G0010620-1P, Sspon.05G0010620-2B, Sspon.05G0010620-4D

MapMan bin: RNA processing > pre-mRNA splicing > U6-associated LSm accessory ribonucleoprotein complex > component LSm1
Identifier: 16.2.3.1
Parent bin: RNA processing > pre-mRNA splicing > U6-associated LSm accessory ribonucleoprotein complex
